Pathway: Valine, leucine and isoleucine biosynthesis - Pyrus x bretschneideri (Chinese white pear)
KEGG pathway pxb00290
Organism: Pyrus x bretschneideri (Chinese white pear) (Eukaryotes > Plants > Eudicots > Rose family)
Projected from a reference pathway through KEGG orthologs, so not all of it need apply to this organism.
Class: Metabolism > Amino acid metabolism

## Valine/isoleucine biosynthesis, pyruvate => valine / 2-oxobutanoate => isoleucine (module M00019, complete in this genome)
Step 1: Pyruvate => (S)-2-Acetolactate. (S)-2-Acetolactate + CO2 <=> 2 Pyruvate (R00226, EC 2.2.1.6). Catalysed by acetolactate synthase I/II/III large subunit: 103951139, 103962479; acetolactate synthase I/III small subunit: 103944232, 103943128, 103956032.
Step 2: (S)-2-Acetolactate <=> 3-Hydroxy-3-methyl-2-oxobutanoic acid (R05071, EC 1.1.1.86). Catalysed by ketol-acid reductoisomerase: 103947921, 103945422, 103945433.
Step 3: 3-Hydroxy-3-methyl-2-oxobutanoic acid <=> (R)-2,3-Dihydroxy-3-methylbutanoate. (R)-2,3-Dihydroxy-3-methylbutanoate + NADP+ <=> 3-Hydroxy-3-methyl-2-oxobutanoic acid + NADPH + H+ (R04440, EC 1.1.1.86). Catalysed by ketol-acid reductoisomerase: 103947921, 103945422, 103945433.
* Alternative to steps 2-3: (S)-2-Acetolactate => (R)-2,3-Dihydroxy-3-methylbutanoate. (R)-2,3-Dihydroxy-3-methylbutanoate + NADP+ <=> (S)-2-Acetolactate + NADPH + H+ (R04439, EC 1.1.1.86). Catalysed by ketol-acid reductoisomerase: 103947921, 103945422, 103945433.
Step 4: (R)-2,3-Dihydroxy-3-methylbutanoate => 3-Methyl-2-oxobutanoic acid. (R)-2,3-Dihydroxy-3-methylbutanoate <=> 3-Methyl-2-oxobutanoic acid + H2O (R04441, EC 4.2.1.9). Catalysed by dihydroxy-acid dehydratase: 103965059.
Step 5: 3-Methyl-2-oxobutanoic acid => L-Valine. L-Valine + 2-Oxoglutarate <=> 3-Methyl-2-oxobutanoic acid + L-Glutamate (R01214, EC 2.6.1.42). Catalysed by branched-chain amino acid aminotransferase: 103931259, 103934180, 103934193, 103951662, 103951671, 103934343, 103938255, 103967077, 103929662, 103967066, 103967076.
Step 6: New starting compound: 2-Oxobutanoate => (S)-2-Aceto-2-hydroxybutanoate. Pyruvate + 2-Oxobutanoate <=> (S)-2-Aceto-2-hydroxybutanoate + CO2 (R08648, EC 2.2.1.6). Catalysed by acetolactate synthase I/II/III large subunit: 103951139, 103962479; acetolactate synthase I/III small subunit: 103944232, 103943128, 103956032.
Step 7: (S)-2-Aceto-2-hydroxybutanoate <=> (R)-3-Hydroxy-3-methyl-2-oxopentanoate (R05069, EC 1.1.1.86). Catalysed by ketol-acid reductoisomerase: 103947921, 103945422, 103945433.
Step 8: (R)-3-Hydroxy-3-methyl-2-oxopentanoate <=> (R)-2,3-Dihydroxy-3-methylpentanoate. (R)-2,3-Dihydroxy-3-methylpentanoate + NADP+ <=> (R)-3-Hydroxy-3-methyl-2-oxopentanoate + NADPH + H+ (R05068, EC 1.1.1.86). Catalysed by ketol-acid reductoisomerase: 103947921, 103945422, 103945433.
Step 9: (R)-2,3-Dihydroxy-3-methylpentanoate => (S)-3-Methyl-2-oxopentanoic acid. (R)-2,3-Dihydroxy-3-methylpentanoate <=> (S)-3-Methyl-2-oxopentanoic acid + H2O (R05070, EC 4.2.1.9). Catalysed by dihydroxy-acid dehydratase: 103965059.
Step 10: (S)-3-Methyl-2-oxopentanoic acid => L-Isoleucine. L-Isoleucine + 2-Oxoglutarate <=> (S)-3-Methyl-2-oxopentanoic acid + L-Glutamate (R02199, EC 2.6.1.42). Catalysed by branched-chain amino acid aminotransferase: 103931259, 103934180, 103934193, 103951662, 103951671, 103934343, 103938255, 103967077, 103929662, 103967066, 103967076.

## Leucine biosynthesis, 2-oxoisovalerate => 2-oxoisocaproate (module M00432, partly present)
Step 1: 3-Methyl-2-oxobutanoic acid + Acetyl-CoA => alpha-Isopropylmalate. alpha-Isopropylmalate + CoA <=> Acetyl-CoA + 3-Methyl-2-oxobutanoic acid + H2O (R01213, EC 2.3.3.13). Catalysed by 2-isopropylmalate synthase: 103949554, 103942671, 103928949, 103957925.
Step 2: alpha-Isopropylmalate <=> (2R,3S)-3-Isopropylmalate. alpha-Isopropylmalate <=> 2-Isopropylmaleate + H2O (R03968, EC 4.2.1.33). Catalysed by 3-isopropylmalate/(R)-2-methylmalate dehydratase large subunit: 103942363, 103948650; 3-isopropylmalate/(R)-2-methylmalate dehydratase small subunit: 103927335. Then: (2R,3S)-3-Isopropylmalate <=> 2-Isopropylmaleate + H2O (R04001, EC 4.2.1.33). Catalysed by 3-isopropylmalate/(R)-2-methylmalate dehydratase large subunit: 103942363, 103948650; 3-isopropylmalate/(R)-2-methylmalate dehydratase small subunit: 103927335.
Step 3: (2R,3S)-3-Isopropylmalate => 4-Methyl-2-oxopentanoate. Reaction R04426 then R01652. No gene is listed for this step.

## Further reactions
* L-Threonine => 2-Oxobutanoate. L-Threonine <=> 2-Oxobutanoate + Ammonia (R00996, EC 4.3.1.19). Catalysed by threonine dehydratase: 103929871, 103933038.
* (R)-2-Methylmalate => 2-Methylmaleate. (R)-2-Methylmalate <=> 2-Methylmaleate + H2O (R03896, EC 4.2.1.35). Catalysed by 3-isopropylmalate/(R)-2-methylmalate dehydratase large subunit: 103942363, 103948650; 3-isopropylmalate/(R)-2-methylmalate dehydratase small subunit: 103927335.
* 2-Methylmaleate => D-erythro-3-Methylmalate. 2-Methylmaleate + H2O <=> D-erythro-3-Methylmalate (R03898, EC 4.2.1.35). Catalysed by 3-isopropylmalate/(R)-2-methylmalate dehydratase large subunit: 103942363, 103948650; 3-isopropylmalate/(R)-2-methylmalate dehydratase small subunit: 103927335.
* L-Leucine <=> 4-Methyl-2-oxopentanoate. L-Leucine + 2-Oxoglutarate <=> 4-Methyl-2-oxopentanoate + L-Glutamate (R01090, EC 2.6.1.42). Catalysed by branched-chain amino acid aminotransferase: 103931259, 103934180, 103934193, 103951662, 103951671, 103934343, 103938255, 103967077, 103929662, 103967066, 103967076.

## Modules complete in this genome
* Valine/isoleucine biosynthesis, pyruvate => valine / 2-oxobutanoate => isoleucine (M00019)
* Isoleucine biosynthesis, threonine => 2-oxobutanoate => isoleucine (M00570)
